Riboflavin metabolism - Macrococcus sp. IME1552
KEGG pathway macr00740
Organism: Macrococcus sp. IME1552 (Prokaryotes > Bacteria > Bacilli > Macrococcus)
The steps and any description are KEGG's general ones. This genome's genes are matched to them by orthology.
Class: Metabolism > Metabolism of cofactors and vitamins

[Riboflavin biosynthesis, plants and bacteria, GTP => riboflavin/FMN/FAD (module M00125, complete in this genome)]
Step 1: GTP => 2,5-Diamino-6-(5-phospho-D-ribosylamino)pyrimidin-4(3H)-one. GTP + 4 H2O <=> Formate + 2,5-Diamino-6-(5-phospho-D-ribosylamino)pyrimidin-4(3H)-one + 2 Orthophosphate (R00425, EC 3.5.4.25). Catalysed by 3,4-dihydroxy 2-butanone 4-phosphate synthase / GTP cyclohydrolase II: BHM04_01630.
Step 2: 2,5-Diamino-6-(5-phospho-D-ribosylamino)pyrimidin-4(3H)-one => 5-Amino-6-(5'-phosphoribosylamino)uracil. 2,5-Diamino-6-(5-phospho-D-ribosylamino)pyrimidin-4(3H)-one + H2O <=> 5-Amino-6-(5'-phosphoribosylamino)uracil + Ammonia (R03459, EC 3.5.4.26). Catalysed by diaminohydroxyphosphoribosylaminopyrimidine deaminase / 5-amino-6-(5-phosphoribosylamino)uracil reductase: BHM04_01620.
Step 3: 5-Amino-6-(5'-phosphoribosylamino)uracil => 5-Amino-6-(5'-phospho-D-ribitylamino)uracil. 5-Amino-6-(5'-phospho-D-ribitylamino)uracil + NADP+ <=> 5-Amino-6-(5'-phosphoribosylamino)uracil + NADPH + H+ (R03458, EC 1.1.1.193). Catalysed by diaminohydroxyphosphoribosylaminopyrimidine deaminase / 5-amino-6-(5-phosphoribosylamino)uracil reductase: BHM04_01620.
Step 4: 5-Amino-6-(5'-phospho-D-ribitylamino)uracil => 5-Amino-6-(1-D-ribitylamino)uracil. 5-Amino-6-(5'-phospho-D-ribitylamino)uracil + H2O <=> 5-Amino-6-(1-D-ribitylamino)uracil + Orthophosphate (R07280, EC 3.1.3.104). Catalysed by 5-amino-6-(5-phospho-D-ribitylamino)uracil phosphatase: BHM04_06475.
Step 5: New starting compound: D-Ribulose 5-phosphate => L-3,4-Dihydroxybutan-2-one 4-phosphate. D-Ribulose 5-phosphate <=> L-3,4-Dihydroxybutan-2-one 4-phosphate + Formate (R07281, EC 4.1.99.12). Catalysed by 3,4-dihydroxy 2-butanone 4-phosphate synthase / GTP cyclohydrolase II: BHM04_01630.
Step 6: 5-Amino-6-(1-D-ribitylamino)uracil + L-3,4-Dihydroxybutan-2-one 4-phosphate => 6,7-Dimethyl-8-(D-ribityl)lumazine. 5-Amino-6-(1-D-ribitylamino)uracil + L-3,4-Dihydroxybutan-2-one 4-phosphate <=> 6,7-Dimethyl-8-(D-ribityl)lumazine + 2 H2O + Orthophosphate (R04457, EC 2.5.1.78). Catalysed by 6,7-dimethyl-8-ribityllumazine synthase: BHM04_01635.
Step 7: 6,7-Dimethyl-8-(D-ribityl)lumazine => Riboflavin. 2 6,7-Dimethyl-8-(D-ribityl)lumazine <=> Riboflavin + 5-Amino-6-(1-D-ribitylamino)uracil (R00066, EC 2.5.1.9). Catalysed by riboflavin synthase: BHM04_01625.
Step 8: Riboflavin => FMN. ATP + Riboflavin <=> ADP + FMN (R00549, EC 2.7.1.26). Catalysed by riboflavin kinase / FMN adenylyltransferase: BHM04_04805.
Step 9: FMN => FAD. ATP + FMN <=> Diphosphate + FAD (R00161, EC 2.7.7.2). Catalysed by riboflavin kinase / FMN adenylyltransferase: BHM04_04805.

[Further reactions]
- FMN => Reduced FMN. Reduced FMN + NADP+ <=> FMN + NADPH + H+ (R05706, EC 1.5.1.38). Catalysed by FMN reductase (NADPH): BHM04_00965.
- Dimethylallyl diphosphate => Dimethylallyl phosphate. Dimethylallyl diphosphate + H2O <=> Dimethylallyl phosphate + Orthophosphate (R12896, EC 3.6.1.-). Catalysed by ADP-ribose diphosphatase: BHM04_03350, BHM04_11670.
- Prenol => Dimethylallyl phosphate. Prenol + ATP <=> Dimethylallyl phosphate + ADP (R12897, EC 2.7.1.-). Catalysed by hydroxyethylthiazole kinase: BHM04_12210.

[Modules complete in this genome]
- Riboflavin biosynthesis, plants and bacteria, GTP => riboflavin/FMN/FAD (M00125)
